Organism: Prevotella bivia DSM 20514. Proteins placed by automatic annotation (unreviewed entries).

Sub-pathway: N-formimidoyl-L-glutamate from L-histidine
Step 1 of 3: histidine ammonia-lyase (EC 4.3.1.3). Genes: PrebiDRAFT_0610 (I4Z815)
  L-histidine = trans-urocanate + NH4(+) [RHEA:21232]
Step 2 of 3: urocanate hydratase (EC 4.2.1.49). Genes: PrebiDRAFT_0611 (I4Z816)
  4-imidazolone-5-propanoate = trans-urocanate + H2O [RHEA:13101]
Step 3 of 3: imidazolonepropionase (EC 3.5.2.7). Genes: hutI (PrebiDRAFT_0609, I4Z814)
  4-imidazolone-5-propanoate + H2O = N-formimidoyl-L-glutamate [RHEA:23660]

Not placed at a step:
Other members. Genes: PrebiDRAFT_0612 (I4Z817)

Pathway: L-histidine degradation into L-glutamate (amino-acid degradation) in Prevotella bivia DSM 20514.
